EMBL GEMs Noviherbaspirillum humi U15: Anaplerotic Reactions
Organism: Noviherbaspirillum humi U15
7 reactions and 8 genes.
The model file names no subsystems; reactions are grouped by the subsystem or pathway that their identifiers have in BiGG, VMH, KEGG or MetaCyc, so a group may be only a fragment of its pathway.

reaction | equation | compartment | EC | gene rule | PMID
ICL: Isocitrate lyase | Isocitrate => Glyoxylate + Succinate | cytosol | 4.1.3.1 | WP_089397922.1 | -
MALS: Malate synthase | Acetyl-CoA + Glyoxylate + H2O => CoA + H+ + L-Malate | cytosol | 2.3.3.9 | WP_089400621.1 | -
ME2: Malic enzyme (NADP) | L-Malate + NADP+ => CO2 + NADPH + Pyruvate | cytosol | 1.1.1.40 | WP_089398741.1 or WP_089400295.1 | -
PPA: Inorganic diphosphatase | H2O + Diphosphate => H+ + 2 Phosphate | cytosol | 3.6.1.1 | WP_089398905.1 or WP_089399328.1 | -
PPA2: Inorganic triphosphatase | H2O + Inorganic triphosphate => H+ + Phosphate + Diphosphate | cytosol | 3.6.1.25 | WP_089398905.1 | -
PPC: Phosphoenolpyruvate carboxylase | CO2 + H2O + Phosphoenolpyruvate => H+ + Oxaloacetate + Phosphate | cytosol | 4.1.1.31 | WP_089399323.1 | -
PPCK: Phosphoenolpyruvate carboxykinase | ATP + Oxaloacetate => ADP + CO2 + Phosphoenolpyruvate | cytosol | 4.1.1.49 | WP_089397430.1 | -

Genes: WP_089397922.1, WP_089400621.1, WP_089398741.1, WP_089400295.1, WP_089398905.1, WP_089399328.1, WP_089399323.1, WP_089397430.1